Nucleotide metabolism > deoxynucleotides > salvage pathway > multisubstrate deoxyribonucleoside kinase (TK2)
Digitaria exilis, MapMan bin assignment (PLAZA 5.0)

Identifier: 6.3.2.2
Parent bin: Nucleotide metabolism > deoxynucleotides > salvage pathway

Genes assigned to this bin (6):
Dexi2A01G0009080, Dexi3A01G0023030, Dexi3B01G0023760, Dexi5B01G0034030, Dexi2B01G0008280, Dexi5A01G0033890
